L-phenylalanine degradation in Actinoplanes lutulentus

Class: Amino-acid degradation. Proteins placed by automatic annotation (unreviewed entries).

Other members. Genes: B0I29_122132 (A0A327Z1V0)
